Nitrogen metabolism - Desulfovibrio fairfieldensis
KEGG pathway dfi00910
Organism: Desulfovibrio fairfieldensis (Prokaryotes > Bacteria > Thermodesulfobacteriota > Desulfovibrio)
Projected from a reference pathway through KEGG orthologs, so not all of it need apply to this organism.
Class: Metabolism > Energy metabolism

## Dissimilatory nitrate reduction, nitrate => ammonia (module M00530, complete in this genome)
1) Nitrate => Nitrite. Nitrite + Acceptor + H2O <=> Nitrate + Reduced acceptor (R00798, EC 1.7.99.-). Catalysed by nitrate reductase / nitrite oxidoreductase, alpha subunit: narZ (AXF13_11905); nitrate reductase / nitrite oxidoreductase, beta subunit: narH (AXF13_11910); nitrate reductase gamma subunit: AXF13_11920; nitrate reductase (cytochrome): AXF13_04500. Alternatively: Nitrate + Hydroquinone <=> Nitrite + Quinone + H2O (R09497, EC 1.7.5.1). Catalysed by nitrate reductase / nitrite oxidoreductase, alpha subunit: narZ; nitrate reductase / nitrite oxidoreductase, beta subunit: narH; nitrate reductase gamma subunit: AXF13_11920. Alternatively: 2 Ferrocytochrome + Nitrate <=> 2 Ferricytochrome + Nitrite + H2O (R03071, EC 1.9.6.1). Catalysed by nitrate reductase (cytochrome): AXF13_04500.
2) Nitrite => Ammonia. Ammonia + 2 H2O + 6 Ferricytochrome c <=> Nitrite + 6 Ferrocytochrome c + 6 H+ (R05712, EC 1.7.2.2). Catalysed by nitrite reductase (cytochrome c-552): AXF13_13730; cytochrome c nitrite reductase small subunit: AXF13_13735.

## Further reactions
Ammonia => L-Glutamine. ATP + L-Glutamate + Ammonia <=> ADP + Orthophosphate + L-Glutamine (R00253, EC 6.3.1.2). Catalysed by glutamine synthetase: AXF13_04200, AXF13_05010.
L-Glutamate <=> Ammonia. L-Glutamate + NADP+ + H2O <=> 2-Oxoglutarate + Ammonia + NADPH + H+ (R00248, EC 1.4.1.13, 1.4.1.4). Catalysed by glutamate dehydrogenase (NADP+): AXF13_05620; glutamate synthase (NADPH) large chain: AXF13_04230; glutamate synthase (NADPH) small chain: AXF13_11125, AXF13_09475.
L-Glutamine => L-Glutamate. 2 L-Glutamate + NADP+ <=> L-Glutamine + 2-Oxoglutarate + NADPH + H+ (R00114, EC 1.4.1.13). Catalysed by glutamate synthase (NADPH) large chain: AXF13_04230; glutamate synthase (NADPH) small chain: AXF13_11125, AXF13_09475.
CO2 => HCO3-. HCO3- + H+ <=> CO2 + H2O (R10092, EC 4.2.1.1). Catalysed by carbonic anhydrase: AXF13_10535.
Hydroxylamine => Ammonia. Ammonia + NAD+ + H2O <=> Hydroxylamine + NADH + H+ (R00143, EC 1.7.99.1). Catalysed by hydroxylamine reductase: AXF13_11660.
2-Nitropropane => Nitrite. Ethylnitronate + Oxygen + Reduced FMN <=> Acetaldehyde + Nitrite + FMN + H2O (R00025, EC 1.13.12.16). Catalysed by nitronate monooxygenase: AXF13_06260.

## Modules complete in this genome
Dissimilatory nitrate reduction, nitrate => ammonia (M00530)
